Phosphatidylethanolamine biosynthesis in Spirosoma arboris

Class: Phospholipid metabolism. Proteins placed by automatic annotation (unreviewed entries).

Sub-pathway: phosphatidylethanolamine from CDP-diacylglycerol
Step 2 of 2: phosphatidylserine decarboxylase (EC 4.1.1.65). Genes: psd (GO755_19560, A0A7K1SEL7)
  a 1,2-diacyl-sn-glycero-3-phospho-L-serine + H(+) = a 1,2-diacyl-sn-glycero-3-phosphoethanolamine + CO2 [RHEA:20828]
